Organism: Aquipseudomonas campi. Proteins placed by automatic annotation (unreviewed entries).

Member: D-alanine--D-alanine ligase (EC 6.3.2.4). Genes: ddl (HNE05_13885, A0A6M8FWV0)
  2 D-alanine + ATP = D-alanyl-D-alanine + ADP + phosphate + H(+) [RHEA:11224]
Member: UDP-N-acetylmuramate dehydrogenase (EC 1.3.1.98). Genes: murB (HNE05_05740, A0A6M8FFZ9)
  UDP-N-acetyl-alpha-D-muramate + NADP(+) = UDP-N-acetyl-3-O-(1-carboxyvinyl)-alpha-D-glucosamine + NADPH + H(+) [RHEA:12248]
Member: glutamate racemase (EC 5.1.1.3). Genes: murI (HNE05_02615, A0A6M8F1L9)
  L-glutamate = D-glutamate [RHEA:12813]
Member: UDP-N-acetylmuramoyl-L-alanine--D-glutamate ligase (EC 6.3.2.9). Genes: murD (HNE05_13905, A0A6M8FKB4)
  UDP-N-acetyl-alpha-D-muramoyl-L-alanine + D-glutamate + ATP = UDP-N-acetyl-alpha-D-muramoyl-L-alanyl-D-glutamate + ADP + phosphate + H(+) [RHEA:16429]
Member: UDP-N-acetylglucosamine 1-carboxyvinyltransferase (EC 2.5.1.7). Genes: murA (HNE05_01815, A0A6M8F4P9)
  phosphoenolpyruvate + UDP-N-acetyl-alpha-D-glucosamine = UDP-N-acetyl-3-O-(1-carboxyvinyl)-alpha-D-glucosamine + phosphate [RHEA:18681]
Member: UDP-N-acetylmuramate--L-alanine ligase (EC 6.3.2.8). Genes: murC (HNE05_13890, A0A6M8FI18)
  UDP-N-acetyl-alpha-D-muramate + L-alanine + ATP = UDP-N-acetyl-alpha-D-muramoyl-L-alanine + ADP + phosphate + H(+) [RHEA:23372]
Member: UDP-N-acetylmuramoyl-L-alanyl-D-glutamate--2,6-diaminopimelate ligase (EC 6.3.2.13). Genes: murE (HNE05_13920, A0A6M8FDV8)
  UDP-N-acetyl-alpha-D-muramoyl-L-alanyl-D-glutamate + meso-2,6-diaminopimelate + ATP = UDP-N-acetyl-alpha-D-muramoyl-L-alanyl-gamma-D-glutamyl-meso-2,6-diaminopimelate + ADP + phosphate + H(+) [RHEA:23676]
Member: peptidoglycan glycosyltransferase (EC 2.4.99.28). Genes: mrcB (HNE05_02395, A0A6M8F4X0), pbpC (HNE05_02230, A0A6M8F7Q6), ftsW (HNE05_13900, A0A6M8FKJ2), mtgA (HNE05_19370, A0A6M8FNP5), pbpC (HNE05_01635, A0A6M8FPW1), rodA (HNE05_14930, A0A6M8FXK4), HNE05_15730 (A0A6M8G772)
  [GlcNAc-(1->4)-Mur2Ac(oyl-L-Ala-gamma-D-Glu-L-Lys-D-Ala-D-Ala)](n)-di-trans,octa-cis-undecaprenyl diphosphate + beta-D-GlcNAc-(1->4)-Mur2Ac(oyl-L-Ala-gamma-D-Glu-L-Lys-D-Ala-D-Ala)-di-trans,octa-cis-undecaprenyl diphosphate = [GlcNAc-(1->4)-Mur2Ac(oyl-L-Ala-gamma-D-Glu-L-Lys-D-Ala-D-Ala)](n+1)-di-trans,octa-cis-undecaprenyl diphosphate + di-trans,octa-cis-undecaprenyl diphosphate + H(+) [RHEA:23708]
Member: UDP-N-acetylmuramoyl-tripeptide--D-alanyl-D-alanine ligase (EC 6.3.2.10). Genes: murF (HNE05_13915, A0A6M8FJ58)
  D-alanyl-D-alanine + UDP-N-acetyl-alpha-D-muramoyl-L-alanyl-gamma-D-glutamyl-meso-2,6-diaminopimelate + ATP = UDP-N-acetyl-alpha-D-muramoyl-L-alanyl-gamma-D-glutamyl-meso-2,6-diaminopimeloyl-D-alanyl-D-alanine + ADP + phosphate + H(+) [RHEA:28374]
Member: phospho-N-acetylmuramoyl-pentapeptide-transferase (EC 2.7.8.13). Genes: mraY (HNE05_13910, A0A6M8FAN2)
  UDP-N-acetyl-alpha-D-muramoyl-L-alanyl-gamma-D-glutamyl-meso-2,6-diaminopimeloyl-D-alanyl-D-alanine + di-trans,octa-cis-undecaprenyl phosphate = di-trans,octa-cis-undecaprenyl diphospho-N-acetyl-alpha-D-muramoyl-L-alanyl-D-glutamyl-meso-2,6-diaminopimeloyl-D-alanyl-D-alanine + UMP [RHEA:28386]
Member: undecaprenyldiphospho-muramoylpentapeptide beta-N-acetylglucosaminyltransferase (EC 2.4.1.227). Genes: murG (HNE05_13895, A0A6M8FU77)
  di-trans,octa-cis-undecaprenyl diphospho-N-acetyl-alpha-D-muramoyl-L-alanyl-D-glutamyl-meso-2,6-diaminopimeloyl-D-alanyl-D-alanine + UDP-N-acetyl-alpha-D-glucosamine = di-trans,octa-cis-undecaprenyl diphospho-[N-acetyl-alpha-D-glucosaminyl-(1->4)]-N-acetyl-alpha-D-muramoyl-L-alanyl-D-glutamyl-meso-2,6-diaminopimeloyl-D-alanyl-D-alanine + UDP + H(+) [RHEA:31227]
Other members. Genes: ftsI (HNE05_13925, A0A6M8F6T3), HNE05_14915 (A0A6M8FEG8), HNE05_07730 (A0A6M8FG50), HNE05_16420 (A0A6M8FHM9), mrdA (HNE05_14935, A0A6M8FIQ1), HNE05_13460 (A0A6M8FKB1), murJ (HNE05_14480, A0A6M8FKK9), HNE05_05575 (A0A6M8FQ29), HNE05_07440 (A0A6M8FR28)

Pathway: peptidoglycan biosynthesis (cell wall biogenesis) in Aquipseudomonas campi.
